# Phagosome - Diprion similis
KEGG pathway dsm04145
Organism: Diprion similis (Eukaryotes > Animals > Insects > Hymenoptera)
Derived from the reference map by orthology, which does not show that the pathway is active here.
Class: Cellular Processes > Transport and catabolism

Phagocytosis is the process of taking in relatively large particles by a cell, and is a central mechanism in the tissue remodeling, inflammation, and defense against infectious agents. A phagosome is formed when the specific receptors on the phagocyte surface recognize ligands on the particle surface. After formation, nascent phagosomes progressively acquire digestive characteristics. This maturation of phagosomes involves regulated interaction with the other membrane organelles, including recycling endosomes, late endosomes and lysosomes. The fusion of phagosomes and lysosomes releases toxic products that kill most bacteria and degrade them into fragments. However, some bacteria have strategies to escape the bactericidal mechanisms associated with phagocytosis and survive within host phagocytes.

[Interactions and regulation (reference wiring, genes placed by orthology)]
* Rab5 binds Pi3K59F.

[Genes]
* Syx7 (124405007): syntaxin-7 [K08488]
* Arp1 (124404274): actin-5C [K05692]
* 124409774: actin-5C-like [K05692]
* 124416767: actin-5, muscle-specific isoform X1 [K05692]
* 124416781: actin-5, muscle-specific [K05692]
* 124416791: actin, muscle [K05692]
* Syx18 (124413197): syntaxin-18 [K08492]
* Sec22 (124406928): vesicle-trafficking protein SEC22b [K08517]
* Rab5 (124404283): ras-related protein Rab-5B isoform X1 [K07888]
* Pi3K59F (124413139): phosphatidylinositol 3-kinase catalytic subunit type 3 [K00914; EC 2.7.1.137]
* Hrs (124416762): hepatocyte growth factor-regulated tyrosine kinase substrate isoform X1 [K12182]
* 124411929: V-type proton ATPase catalytic subunit A-like [K02145; EC 7.1.2.2]
* 124413212: V-type proton ATPase catalytic subunit
* Vha44 (124414905): V-type proton ATPase subunit [K02148]
